Gut microbiome atlas model msp_0566: Glycolysis / Gluconeogenesis
Organism: unclassified Clostridiales 5 (metagenomic species pangenome msp_0566)
18 reactions.
The model file names no subsystems; reactions are grouped by the subsystem or pathway that their identifiers have in BiGG, VMH, KEGG or MetaCyc, so a group may be only a fragment of its pathway.

- Oxaloacetate + GTP + H+ => CO2 + GDP + Phosphoenolpyruvate in the cytosol. GTP:oxaloacetate carboxy-lyase (transphosphorylating) (EC 4.1.1.32), no gene assigned.
- ADP + Phosphoenolpyruvate => ATP + Pyruvate in the cytosol. ATP:pyruvate O2-phosphotransferase (EC 2.7.1.40), no gene assigned.
- Pyruvate + TPP + H+ => CO2 + 2-Hydroxyethyl-ThPP in the cytosol. pyruvate:thiamin diphosphate acetaldehydetransferase (EC 1.2.4.1, 2.2.1.6, 4.1.1.1), no gene assigned.
- NADH + Pyruvate + H+ => NAD + L-Lactate in the cytosol. (S)-Lactate:NAD+ oxidoreductase (EC 1.1.1.27), no gene assigned.
- CoA + Pyruvate + 2 Oxidizedferredoxin => CO2 + Acetyl-CoA + 2 H+ + 2 Reducedferredoxin in the cytosol. pyruvate:ferredoxin 2-oxidoreductase (CoA-acetylating) (EC 1.2.7.1), no gene assigned.
- 2-Phospho-D-glycerate <=> H2O + Phosphoenolpyruvate in the cytosol. 2-Phospho-D-glycerate hydro-lyase (EC 4.2.1.11), no gene assigned.
- Oxaloacetate + H+ + ITP => CO2 + Phosphoenolpyruvate + IDP in the cytosol. ITP:oxaloacetate carboxy-lyase (transphosphorylating) (EC 4.1.1.32), no gene assigned.
- NAD + Ethanol <=> NADH + H+ + Acetaldehyde in the cytosol. Ethanol:NAD+ oxidoreductase (EC 1.1.1.1, 1.1.1.71), no gene assigned.
- H2O + NAD + Acetaldehyde => NADH + Acetate + 2 H+ in the cytosol. Acetaldehyde:NAD+ oxidoreductase (EC 1.2.1.3, 1.2.1.5), no gene assigned.
- Glucose-1-phosphate <=> D-glucose-6-phosphate in the cytosol. alpha-D-Glucose 1-phosphate 1,6-phosphomutase (EC 5.4.2.2, 5.4.2.5), no gene assigned.
- D-glucose-6-phosphate <=> beta-D-Glucose 6-phosphate in the cytosol. alpha-D-Glucose 6-phosphate ketol-isomerase (EC 5.1.3.15, 5.3.1.9), no gene assigned.
- beta-D-Glucose 6-phosphate <=> D-fructose-6-phosphate in the cytosol. beta-D-Glucose 6-phosphate ketol-isomerase (EC 5.3.1.9), no gene assigned.
- Glyceraldehyde3-phosphate <=> Glycerone-phosphate in the cytosol. D-Glyceraldehyde-3-phosphate ketol-isomerase (EC 5.3.1.1), no gene assigned.
- NAD + Phosphate + Glyceraldehyde3-phosphate <=> NADH + 1,3-Bisphospho-D-glycerate in the cytosol. D-Glyceraldehyde-3-phosphate:NAD+ oxidoreductase(phosphorylating) (EC 1.2.1.12, 1.2.1.13, 1.2.1.59), no gene assigned.
- ADP + 1,3-Bisphospho-D-glycerate => ATP + H+ + 3-Phosphoglycerate in the cytosol. ATP:3-phospho-D-glycerate 1-phosphotransferase (EC 2.7.2.3), no gene assigned.
- 2-Phospho-D-glycerate <=> 3-Phosphoglycerate in the cytosol. 2-Phospho-D-glycerate 2,3-phosphomutase (EC 5.4.2.1, 5.4.2.4), no gene assigned.
- D-Glucose <=> beta-D-Glucose in the cytosol. alpha-D-Glucose 1-epimerase (EC 5.1.3.3), no gene assigned.
- ATP + beta-D-Glucose => ADP + beta-D-Glucose 6-phosphate in the cytosol. ATP:D-glucose 6-phosphotransferase (EC 2.7.1.1, 2.7.1.2), no gene assigned.